One subsystem of Gut microbiome atlas model msp_0404, a genome-scale metabolic model of unclassified Clostridiales 5 (metagenomic species pangenome msp_0404): 9 reactions.
The model file names no subsystems; reactions are grouped by the subsystem or pathway that their identifiers have in BiGG, VMH, KEGG or MetaCyc, so a group may be only a fragment of its pathway.

1. sn-Glycero-3-phosphocholine glycerophosphohydrolase, EC 3.1.4.2, 3.1.4.46
   H2O + Glycerophosphocholine → Glycerol-3-phosphate + Choline  (cytosol)

2. sn-Glycerol-3-phosphate:(acceptor) 2-oxidoreductase, EC 1.1.99.5
   FAD + Glycerol-3-phosphate ⇌ Glycerone-phosphate + FADH2  (cytosol)

3. sn-Glycerol-3-phosphate:NAD+ 2-oxidoreductase, EC 1.1.1.8, 1.1.1.94, 1.1.1.261
   NADH + H+ + Glycerone-phosphate → NAD + Glycerol-3-phosphate  (cytosol)

4. CDPdiacylglycerol:sn-glycerol-3-phosphate 3-phosphatidyltransferase, EC 2.7.8.5
   Glycerol-3-phosphate + CDP-diacylglycerol → CMP + Phosphatidylglycerophosphate  (cytosol)

5. sn-Glycerol-3-phosphate:NADP+ 2-oxidoreductase, EC 1.1.1.261, 1.1.1.94
   NADPH + H+ + Glycerone-phosphate → NADP + Glycerol-3-phosphate  (cytosol)

6. sn-Glycero-3-phosphoethanolamine glycerophosphohydrolase, EC 3.1.4.2, 3.1.4.46
   H2O + Glycerophosphoethanolamine → Glycerol-3-phosphate + Aminoethanol  (cytosol)

7. CTP:phosphatidate cytidyltransferase, EC 2.7.7.41
   CTP + 1,2-diacyl-sn-glycerol 3-phosphate ⇌ PPi + CDP-diacylglycerol  (cytosol)

8. rxn06233, EC 1.1.1.101
   NADPH + H+ + Acylglycerone phosphate → NADP + 1-Acyl-sn-glycerol 3-phosphate  (cytosol)

9. cardiolipin synthase, EC 2.7.8.-
   2 Phosphatidylglycerol ⇌ Glycerol + Cardiolipin  (cytosol)

Subsystem: Glycerophospholipid metabolism